Galactose metabolism in Antrihabitans cavernicola

Class: Carbohydrate metabolism. Proteins placed by automatic annotation (unreviewed entries).

Member: UDP-glucose--hexose-1-phosphate uridylyltransferase (EC 2.7.7.12). Genes: galT (FOY51_02230, A0A5A7SGN0)
  alpha-D-galactose 1-phosphate + UDP-alpha-D-glucose = alpha-D-glucose 1-phosphate + UDP-alpha-D-galactose [RHEA:13989]
Member: UDP-glucose 4-epimerase (EC 5.1.3.2). Genes: galE (FOY51_08155, A0A5A7SFF5)
  UDP-alpha-D-glucose = UDP-alpha-D-galactose [RHEA:22168]
